O-linked glycosylation

Organism: Drosophila melanogaster
Source: Reactome R-DME-5173105; GO: protein O-linked glycosylation (GO:0006493)

Inferred computationally, by protein orthology, from the curated human pathway; names of forms and residue numbers follow that pathway's proteins.

Part of: Post-translational protein modification
Sub-pathways:
- O-glycosylation of TSR domain-containing proteins
- DAG1 glycosylations
- O-linked glycosylation of mucins

PMID: 22722607, 9673446

Genes (sub-pathways included) (58): A0A6M3QGH5, AdamTS-A, AdamTS-B, C1GalTA, CG10000, CG12594, CG13937, CG14024, CG17739, CG18558, CG2975, CG2983, CG30036, CG30037, CG3038, CG3119, CG31637, CG31743, CG31776, CG34056, CG34057, CG34452, CG7304, CG7579, CG8708, CG9109, CG9297, CG9550, Dg, GalT1, Hml, O-fut2, Pgant1, Pgant2, Pgant3, Pgant35A, Pgant4, Pgant5, Pgant6, Pgant7, Pgant8, Sema5c, SiaT, Tsp, alpha4GT1, alpha4GT2, beta4GalNAcTA, beta4GalNAcTB, brn, gogo, loh, mesh, mspo, rt, stl, tgy, tw, vex